Organism: Oceanobacillus piezotolerans. Proteins placed by automatic annotation (unreviewed entries).

Sub-pathway: L-histidine from 5-phospho-alpha-D-ribose 1-diphosphate
Step 1 of 9: ATP phosphoribosyltransferase (EC 2.4.2.17). Genes: hisG (D8M04_15995, A0A498D329)
  1-(5-phospho-beta-D-ribosyl)-ATP + diphosphate = 5-phospho-alpha-D-ribose 1-diphosphate + ATP [RHEA:18473]
Step 3 of 9: phosphoribosyl-AMP cyclohydrolase (EC 3.5.4.19); phosphoribosyl-ATP diphosphatase (EC 3.6.1.31). Genes: hisI (D8M04_15965, A0A498D7Z3)
  1-(5-phospho-beta-D-ribosyl)-5'-AMP + H2O = 1-(5-phospho-beta-D-ribosyl)-5-[(5-phospho-beta-D-ribosylamino)methylideneamino]imidazole-4-carboxamide [RHEA:20049]
  1-(5-phospho-beta-D-ribosyl)-ATP + H2O = 1-(5-phospho-beta-D-ribosyl)-5'-AMP + diphosphate + H(+) [RHEA:22828]
Step 4 of 9: 1-(5-phosphoribosyl)-5-[(5-phosphoribosylamino)methylideneamino]imidazole-4-carboxamide isomerase (EC 5.3.1.16). Genes: hisA (D8M04_15975, A0A498DEX4)
  1-(5-phospho-beta-D-ribosyl)-5-[(5-phospho-beta-D-ribosylamino)methylideneamino]imidazole-4-carboxamide = 5-[(5-phospho-1-deoxy-D-ribulos-1-ylimino)methylamino]-1-(5-phospho-beta-D-ribosyl)imidazole-4-carboxamide [RHEA:15469]
Step 5 of 9: imidazole glycerol-phosphate synthase (EC 4.3.2.10). Genes: hisF (D8M04_15970, A0A498DAR9)
  5-[(5-phospho-1-deoxy-D-ribulos-1-ylimino)methylamino]-1-(5-phospho-beta-D-ribosyl)imidazole-4-carboxamide + L-glutamine = D-erythro-1-(imidazol-4-yl)glycerol 3-phosphate + 5-amino-1-(5-phospho-beta-D-ribosyl)imidazole-4-carboxamide + L-glutamate + H(+) [RHEA:24793]
Step 5 of 9: imidazole glycerol-phosphate synthase (EC 4.3.2.10); glutaminase (EC 3.5.1.2). Genes: hisH (D8M04_15980, A0A498D3P0)
  5-[(5-phospho-1-deoxy-D-ribulos-1-ylimino)methylamino]-1-(5-phospho-beta-D-ribosyl)imidazole-4-carboxamide + L-glutamine = D-erythro-1-(imidazol-4-yl)glycerol 3-phosphate + 5-amino-1-(5-phospho-beta-D-ribosyl)imidazole-4-carboxamide + L-glutamate + H(+) [RHEA:24793]
  L-glutamine + H2O = L-glutamate + NH4(+) [RHEA:15889]
Step 6 of 9: imidazoleglycerol-phosphate dehydratase (EC 4.2.1.19). Genes: hisB (D8M04_15985, A0A498D559)
  D-erythro-1-(imidazol-4-yl)glycerol 3-phosphate = 3-(imidazol-4-yl)-2-oxopropyl phosphate + H2O [RHEA:11040]
Step 7 of 9: histidinol-phosphate transaminase (EC 2.6.1.9). Genes: hisC (D8M04_15515, A0A498D7G3)
  L-histidinol phosphate + 2-oxoglutarate = 3-(imidazol-4-yl)-2-oxopropyl phosphate + L-glutamate [RHEA:23744]
Step 8 of 9: histidinol-phosphatase (EC 3.1.3.15). Genes: D8M04_16005 (A0A498D5Z9), D8M04_05835 (A0A498D8K8)
  L-histidinol phosphate + H2O = L-histidinol + phosphate [RHEA:14465]
Step 9 of 9: histidinol dehydrogenase (EC 1.1.1.23). Genes: hisD (D8M04_15990, A0A498D2Z1)
  L-histidinol + 2 NAD(+) + H2O = L-histidine + 2 NADH + 3 H(+) [RHEA:20641]

Not placed at a step:
Other members. Genes: hisZ (D8M04_16000, A0A498D7Q8)

Pathway: L-histidine biosynthesis (amino-acid biosynthesis) in Oceanobacillus piezotolerans.
